A KEGG organism pathway
Organism: Gimesia panareensis (Prokaryotes > Bacteria > Planctomycetota > Gimesia)
Derived from the reference map by orthology, which does not show that the pathway is active here.

Reactions
Squalene <=> Diploptene (R07322, EC 5.4.99.17). Catalysed by squalene-hopene/tetraprenyl-beta-curcumene cyclase: shc_1 (Pan110_23630), shc_2 (Pan110_45560).
Squalene => Diplopterol. Squalene + H2O <=> Diplopterol (R07323, EC 4.2.1.129). Catalysed by squalene-hopene/tetraprenyl-beta-curcumene cyclase: shc_1, shc_2.

Name of this pathway: Sesquiterpenoid and triterpenoid biosynthesis - Gimesia panareensis
KEGG pathway gpn00909
Class: Metabolism > Metabolism of terpenoids and polyketides

Sesquiterpenoids (C15 terpenoids) are a group of terpenoids consisting of three isoprene units. They are derive from farnesyl diphosphate (FPP) and can be cyclized to produce various skeletal structures. Sesquiterpenoid biosynthesis begins with the loss of diphosphate from FPP under the action of sesquiterpene synthesis enzymes, generating an allylic cation that is highly susceptible to intramolecular attacks. Cyclization of the farnesyl cation may take place onto either of the remaining double bonds with the result that 6-, 10-, or 11-membered rings may be formed. Many sesquiterpenoids have been isolated from plants, fungi, marine organisms, and Streptomyces species. This map shows a few examples of acyclic and cyclic sesquiterpenoids.
